Ergosterol biosynthesis in Phaeoacremonium minimum UCRPA7

Class: Steroid metabolism. Proteins placed by automatic annotation (unreviewed entries).

Other members. Genes: UCRPA7_5844 (R8BH81)
